Cortisol synthesis and secretion - Sarcophilus harrisii (Tasmanian devil)
KEGG pathway shr04927
Organism: Sarcophilus harrisii (Tasmanian devil) (Eukaryotes > Animals > Mammals > other Metatheria)
Projected from a reference pathway through KEGG orthologs, so not all of it need apply to this organism.
Class: Organismal Systems > Endocrine system

Cortisol is the main endogenous glucocorticoid, which affects a plethora of physiological functions, e.g., lipid and glucose metabolism, metabolic homeostasis and adaptation to stress. Cortisol production is primarily regulated by corticotropin (ACTH) in zona fasciculata. The stimulatory effect of ACTH on cortisol synthesis depends on cAMP dependent signaling, but also involves membrane depolarization and increased cytosolic Ca2+. Each of cAMP and Ca2+ induces the expression of StAR, stimulating intramitochondrial cholesterol transfer, as well as the steroidogenic enzymes in the pathway from cholesterol to cortisol (e.g., CHE, CYP17A1, CYP11B1).

Interactions and regulation (reference wiring, genes placed by orthology):
- Key: -> activation, -| inhibition, => induced expression, =| repressed expression, --- binding, -+- dissociation, ..> indirect effect, -/- lost interaction, ... state change.
- MC2R --- MRAP
- POMC -> MC2R
- MC2R -> GNAS
- GNAS -> ADCY1 group (ADCY1, ADCY2, ADCY3, ADCY4, ADCY6, ADCY7, ADCY8, ADCY9)
- ADCY1 group -> 3',5'-Cyclic AMP
- 3',5'-Cyclic AMP -> PRKACA group (PRKACA, PRKACB, 100913731 [PKA], 100929360 [PKA])
- PRKACA group -| KCNK2
- PRKACA group -> NR5A1; NR4A1; SP1; PBX1; CREB1 group (CREB1, ATF2, ATF4, CREB3L1, CREB3, CREB3L3, CREB3L4, CREB3L2, CREB5, ATF6B)
- NR5A1 => 100930767 [CYP11B1]; 100915970 [CYP17A]; STAR; NCEH1
- KCNK2 -> CACNA1G/CACNA1H/CACNA1I (indirect effect)
- CREB1 group => STAR; 100930767 [CYP11B1]; 100915970 [CYP17A]; NCEH1
- PBX1 => 100930767 [CYP11B1]; 100915970 [CYP17A]; STAR; NCEH1
- SP1 => 100930767 [CYP11B1]; 100915970 [CYP17A]; STAR; NCEH1
- NR4A1 => 100930767 [CYP11B1]; 100915970 [CYP17A]; STAR; NCEH1
- AGT -> AGTR1
- AGTR1 -> GNAQ/GNA11
- GNAQ/GNA11 -> PLCB3 group (PLCB3, PLCB2, PLCB4, PLCB1)
- GNAQ/GNA11 -| KCNK2 (indirect effect)
- PLCB3 group -> D-myo-Inositol 1,4,5-trisphosphate
- D-myo-Inositol 1,4,5-trisphosphate -> ITPR1/ITPR2/ITPR3
- NR0B1 -| NR5A1
- Calcium cation -| KCNK2

Genes:
- POMC (100925922): pro-opiomelanocortin [K05228]
- MC2R (100915134): adrenocorticotropic hormone receptor [K04200]
- MRAP (105749807): melanocortin-2 receptor accessory protein [K22398]
- GNAS (100930666): guanine nucleotide-binding protein G(s) subunit alpha [K04632]
- ADCY1 (100922193): adenylate cyclase type 1 [K08041; EC 4.6.1.1]
- ADCY2 (100922434): adenylate cyclase type 2 [K08042; EC 4.6.1.1]
- ADCY3 (100925657): adenylate cyclase type 3 [K08043; EC 4.6.1.1]
- ADCY4 (100920243): adenylate cyclase type 4 isoform X1 [K08044; EC 4.6.1.1]
- ADCY6 (100932634): adenylate cyclase type 6 isoform X1 [K08046; EC 4.6.1.1]
- ADCY7 (100929278): adenylate cyclase type 7 isoform X3 [K08047; EC 4.6.1.1]
- ADCY8 (100923926): adenylate cyclase type 8 isoform X1 [K08048; EC 4.6.1.1]
- ADCY9 (100926025): adenylate cyclase type 9 isoform X2 [K08049; EC 4.6.1.1]
- PDE8B (100932935): high affinity cAMP-specific and IBMX-insensitive 3',5'-cyclic phosphodiesterase 8B isoform X1 [K18437; EC 3.1.4.53]
- PDE8A (100934646): high affinity cAMP-specific and IBMX-insensitive 3',5'-cyclic phosphodiesterase 8A isoform X1 [K18437; EC 3.1.4.53]
- 100913731: cAMP-dependent protein kinase catalytic subunit alpha-like [K04345; EC 2.7.11.11]
- PRKACA (100915481): cAMP-dependent protein kinase catalytic subunit alpha [K04345; EC 2.7.11.11]
- 100929360: cAMP-dependent protein kinase catalytic subunit alpha [K04345; EC 2.7.11.11]
- PRKACB (100934183): cAMP-dependent protein kinase catalytic subunit beta isoform X2 [K04345; EC 2.7.11.11]
- NR0B1 (100922802): nuclear receptor subfamily 0 group B member 1 [K08562]
- NR5A1 (100920164): steroidogenic factor 1 [K08560]
- NR4A1 (100931514): nuclear receptor subfamily 4 group A member 1 [K04465]
- SP1 (100930024): transcription factor Sp1 isoform X1 [K04684]
- PBX1 (100928718): pre-B-cell leukemia transcription factor 1 isoform X1 [K09355]
- CREB1 (100913327): cyclic AMP-responsive element-binding protein 1 isoform X1 [K05870]
- ATF2 (100914193): cyclic AMP-dependent transcription factor ATF-2 isoform X3 [K04450]
- ATF4 (100913697): cyclic AMP-dependent transcription factor ATF-4 [K04374]
- CREB3L1 (100913890): cyclic AMP-responsive element-binding protein 3-like protein 1 [K09048]
- CREB3 (100916355): cyclic AMP-responsive element-binding protein 3 [K09048]
- CREB3L3 (100917654): cyclic AMP-responsive element-binding protein 3-like protein 3 isoform X1 [K09048]
- CREB3L4 (100923082): cyclic AMP-responsive element-binding protein 3-like protein 4 [K09048]
- CREB3L2 (100926416): cyclic AMP-responsive element-binding protein 3-like protein 2 [K09048]
- CREB5 (100922067): cyclic AMP-responsive element-binding protein 5 isoform X1 [K09047]
- ATF6B (100932966): cyclic AMP-dependent transcription factor ATF-6 beta isoform X1 [K09049]
- 100930767: cytochrome P450 11B1, mitochondrial [K00497; EC 1.14.15.4]
- 100915970: steroid 17-alpha-hydroxylase/17,20 lyase isoform X1 [K00512; EC 1.14.14.19, 1.14.14.32]
- STAR (100913378): steroidogenic acute regulatory protein, mitochondrial [K16931]
- NCEH1 (100929735): neutral cholesterol ester hydrolase 1 [K14349; EC 3.1.1.-]
- AGT (100932795): angiotensinogen isoform X2 [K09821]
- AGTR1 (100927259): type-1 angiotensin II receptor [K04166]
- GNAQ (100916183): guanine nucleotide-binding protein G(q) subunit alpha isoform X1 [K04634]
- GNA11 (100920179): guanine nucleotide-binding protein subunit alpha-11 [K04635]
- PLCB3 (100922938): 1-phosphatidylinositol 4,5-bisphosphate phosphodiesterase beta-3 [K05858; EC 3.1.4.11]
- PLCB2 (100929015): 1-phosphatidylinositol 4,5-bisphosphate phosphodiesterase beta-2 isoform X1 [K05858; EC 3.1.4.11]
- PLCB4 (100934049): 1-phosphatidylinositol 4,5-bisphosphate phosphodiesterase beta-4 isoform X1 [K05858; EC 3.1.4.11]
- PLCB1 (100934311): 1-phosphatidylinositol 4,5-bisphosphate phosphodiesterase beta-1 isoform X1 [K05858; EC 3.1.4.11]
- ITPR1 (100918532): inositol 1,4,5-trisphosphate receptor type 1 isoform X7 [K04958]
- ITPR2 (100921270): inositol 1,4,5-trisphosphate receptor type 2 [K04959]
- ITPR3 (100916996): inositol 1,4,5-trisphosphate receptor type 3 isoform X2 [K04960]
- KCNK2 (100935232): potassium channel subfamily K member 2 isoform X1 [K04913]
- CACNA1G (100921267): voltage-dependent T-type calcium channel subunit alpha-1G isoform X1 [K04854]
- CACNA1H (100934677): voltage-dependent T-type calcium channel subunit alpha-1H isoform X1 [K04855]
- CACNA1I (100916832): voltage-dependent T-type calcium channel subunit alpha-1I [K04856]
- 100926503: voltage-dependent L-type calcium channel subunit alpha-1C isoform X1 [K04850]
- CACNA1D (100919750): voltage-dependent L-type calcium channel subunit alpha-1D isoform X1 [K04851]
- CACNA1F (100927554): voltage-dependent L-type calcium channel subunit alpha-1F [K04853]
- CACNA1S (100917433): voltage-dependent L-type calcium channel subunit alpha-1S [K04857]
- ORAI1 (111719559): calcium release-activated calcium channel protein 1 [K16056]
- KCNA4 (100935331): potassium voltage-gated channel subfamily A member 4 [K04877]
- KCNK3 (100934261): potassium channel subfamily K member 3 [K04914]
- LDLR (100923750): low-density lipoprotein receptor isoform X1 [K12473]
- SCARB1 (100923937): scavenger receptor class B member 1 isoform X1 [K13885]
- 100923284: cholesterol side-chain cleavage enzyme, mitochondrial [K00498; EC 1.14.15.6]
- HSD3B2 (100913530): 3 beta-hydroxysteroid dehydrogenase/Delta 5-->4-isomerase type 2 isoform X3 [K00070; EC 1.1.1.145, 5.3.3.1]
- 100932451: steroid 21-hydroxylase isoform X1 [K00513; EC 1.14.14.16]

Compounds on the reference map, across all species:
AMP; Calcium cation; Cholesterol; Potassium cation; Progesterone; 3',5'-Cyclic AMP; Cortisol; 17alpha-Hydroxyprogesterone; D-myo-Inositol 1,4,5-trisphosphate; Pregnenolone; 17alpha-Hydroxypregnenolone; 11-Deoxycortisol

Related pathways:
- Steroid hormone biosynthesis; Calcium signaling pathway; cAMP signaling pathway; Aldosterone-regulated sodium reabsorption
